Cell wall biosynthesis in Bifidobacterium animalis ERR2221385
Subsystem of AGORA2 Bifidobacterium animalis ERR2221385, a genome-scale metabolic model of Bifidobacterium animalis ERR2221385, version 2.01. It holds 35 reactions and 16 genes.

reaction | equation | compartment | EC | gene rule | PMID
CDPGLYCGPT: CDP-glycerol polyglycerophosphate glycerophosphotransferase | N-Acetyl-beta-D-mannosaminyl-1,4-N-acetyl-D- glucosaminyldiphosphoundecaprenol + 45 CDPglycerol <=> 45 CMP + 45 H+ + Prenol-45n teichoic acid | cytosol | - | - | -
ALAPGPL: D-alanine-polyphosphoribitol ligase | 45 D-alanine + 45 ATP + Prenol-45n teichoic acid => 45 AMP + 45 H2O + 45 Diphosphate + Prenol-45n teichoic acid-alanine substituted | cytosol | - | - | -
TECAAE: Teichoic acid D-alanine substituted export | Peptidoglycan polymer (n-1 subunits) + Prenol-45n teichoic acid-alanine substituted <=> glycerol teichoic acid (n=45), linked, D-ala substituted + Undecaprenyl phosphate | cytosol | - | unknown gene and ERR2221385.contigs.RAST.CDS.1049 | -
ACGAMT: UDP-N-acetylglucosamine:undecaprenylphosphate N-acetylglucosamine -1-phosphate transferase | UDP-N-acetyl-alpha-D-glucosamine(2-) + Undecaprenyl phosphate => UMP + Undecaprenyl diphospho N-acetyl-glucosamine | cytosol | 2.7.8.33 | ERR2221385.contigs.RAST.CDS.1643 | -
TECA4S: Minor teichoic acid synthesis (n=30) | H2O + 30 UDP-N-acetyl-D-galactosamine(2-) + 30 UDPglucose <=> minor teichoic acid (acetylgalactosamine glucose phosphate, n=30) + 30 UDP + 30 UMP | cytosol | - | - | -
PAPPT2: phospho-N-acetylmuramoyl-pentapeptide-transferase (gamma-glutamate) | UDP-N-acetylmuramoyl-L-alanyl-gamma-D-glutamyl-L-lysyl-D-alanyl-D-alanine + Undecaprenyl phosphate => Undecaprenyl-diphospho-N-acetylmuramoyl-L-alanyl-gamma-D-glutamyl-L-lysyl-D-alanyl-D-alanine + UMP | cytosol | 2.7.8.13 | ERR2221385.contigs.RAST.CDS.376 | -
UAGPT2: UDP-N-acetylglucosamine-N-acetylmuramyl-(pentapeptide)pyrophosphoryl-undecaprenol N-acetylglucosamine transferase | Undecaprenyl-diphospho-N-acetylmuramoyl-L-alanyl-gamma-D-glutamyl-L-lysyl-D-alanyl-D-alanine + UDP-N-acetyl-alpha-D-glucosamine(2-) => H+ + Undecaprenyl-diphospho-N-acetylmuramoyl-(N-acetylglucosamine)-L-alanyl-gamma-D-glutamyl-L-lysyl-D-alanyl-D-alanine + UDP | cytosol | 2.4.1.227 | ERR2221385.contigs.RAST.CDS.373 | -
GLNSP2: glutamine synthetase (uaaGgla) | ATP + Ammonium + Undecaprenyl-diphospho-N-acetylmuramoyl-(N-acetylglucosamine)-L-alanyl-gamma-D-glutamyl-L-lysyl-D-alanyl-D-alanine => ADP + H+ + phosphate + Undecaprenyl-diphospho-N-acetylmuramoyl-(N-acetylglucosamine)-L-alanyl-D-isoglutaminyl-L-lysyl-D-alanyl-D-alanine | cytosol | 6.3.1.2 | ERR2221385.contigs.RAST.CDS.393 or ERR2221385.contigs.RAST.CDS.1466 | -
PAPPT3: phospho-N-acetylmuramoyl-pentapeptide-transferase (meso-2,6-diaminopimelate) | Undecaprenyl phosphate + UDP-N-acetylmuramoyl-L-alanyl-D-glutamyl-meso-2,6-diaminopimeloyl-D-alanyl-D-alanine => Undecaprenyl-diphospho-N-acetylmuramoyl-L-alanyl-D-glutamyl-meso-2,6-diaminopimeloyl-D-alanyl-D-alanine + UMP | cytosol | 2.7.8.13 | ERR2221385.contigs.RAST.CDS.376 | -
UAGPT3: UDP-N-acetylglucosamine-N-acetylmuramyl-(pentapeptide)pyrophosphoryl-undecaprenol N-acetylglucosamine transferase | UDP-N-acetyl-alpha-D-glucosamine(2-) + Undecaprenyl-diphospho-N-acetylmuramoyl-L-alanyl-D-glutamyl-meso-2,6-diaminopimeloyl-D-alanyl-D-alanine => H+ + Undecaprenyl-diphospho-N-acetylmuramoyl-(N-acetylglucosamine)-L-ala-D-glu-meso-2,6-diaminopimeloyl-D-ala-D-ala + UDP | cytosol | 2.4.1.227 | ERR2221385.contigs.RAST.CDS.373 | -
GLNSP3: glutamine synthetase (uaagmda) | ATP + Ammonium + Undecaprenyl-diphospho-N-acetylmuramoyl-(N-acetylglucosamine)-L-ala-D-glu-meso-2,6-diaminopimeloyl-D-ala-D-ala => ADP + H+ + phosphate + Undecaprenyl-diphospho-N-acetylmuramoyl-(N-acetylglucosamine)-L-alanyl-D-glutaminyl-meso-2,6-diaminopimeloyl-D-alanyl-D-alanine | cytosol | 6.3.1.2 | ERR2221385.contigs.RAST.CDS.393 or ERR2221385.contigs.RAST.CDS.1466 | -
PEPGLY: Peptidoglycan subunit synthesis | Peptidoglycan polymer (n-1 subunits) + H+ + Undecaprenyl-diphospho-N-acetylmuramoyl-(N-acetylglucosamine)-L-ala-D-glu-meso-2,6-diaminopimeloyl-D-ala-D-ala => Peptidoglycan polymer (n subunits) + CO2 + Undecaprenyl diphosphate | cytosol | - | ERR2221385.contigs.RAST.CDS.537 or ERR2221385.contigs.RAST.CDS.612 | -
UDCPDP: undecaprenyl-diphosphatase | H2O + Undecaprenyl diphosphate => H+ + phosphate + Undecaprenyl phosphate | cytosol | 3.6.1.27 | ERR2221385.contigs.RAST.CDS.1340 | -
TECAGE: Teichoic acid glucose substituted export | Peptidoglycan polymer (n-1 subunits) + Prenol-45n teichoic acid-glucose substituted <=> glycerol teichoic acid (n=45), linked, glucose substituted + Undecaprenyl phosphate | cytosol | - | ERR2221385.contigs.RAST.CDS.1049 and unknown gene | -
TECAUE: Teichoic acid unsubstituted export | Peptidoglycan polymer (n-1 subunits) + Prenol-45n teichoic acid <=> glycerol teichoic acid (n=45), linked, unsubstituted + Undecaprenyl phosphate | cytosol | - | unknown gene and ERR2221385.contigs.RAST.CDS.1049 | -
PGPGT: Polyglycerol-phosphate alpha-glucosyltransferase | Prenol-45n teichoic acid + 45 UDPglucose <=> 45 H+ + Prenol-45n teichoic acid-glucose substituted + 45 UDP | cytosol | - | - | -
G1PACT: glucosamine-1-phosphate N-acetyltransferase | Acetyl-CoA + D-Glucosamine 1-phosphate => N-Acetyl-D-glucosamine 1-phosphate + CoA + H+ | cytosol | 2.3.1.157 | ERR2221385.contigs.RAST.CDS.1423 and ERR2221385.contigs.RAST.CDS.1423 | -
GLNSP1: glutamine synthetase (uaaAgld) | ATP + Ammonium + Undecaprenyl-diphospho-N-acetylmuramoyl-(N-acetylglucosamine)-L-alanyl-D-glutamyl-L-lysyl-D-alanyl-D-alanine => ADP + H+ + phosphate + Undecaprenyl-diphospho-N-acetylmuramoyl-(N-acetylglucosamine)-L-alanyl-D-glutaminyl-L-lysyl-D-alanyl-D-alanine | cytosol | 6.3.1.2 | ERR2221385.contigs.RAST.CDS.393 or ERR2221385.contigs.RAST.CDS.1466 | -
PGAMT: phosphoglucosamine mutase | D-Glucosamine 1-phosphate <=> D-Glucosamine 6-phosphate | cytosol | 5.4.2.10 | ERR2221385.contigs.RAST.CDS.503 | -
TDPDRE: DTDP-4-Dehydrorhamnose 3, 5-Epimerase | dTDP-4-dehydro-6-deoxy-alpha-D-glucose(2-) => dTDP-4-dehydro-6-deoxy-L-mannose(2-) | cytosol | 5.1.3.13 | ERR2221385.contigs.RAST.CDS.558 | -
TECA5S140: myristoyl-lipoteichoic acid synthesis (n=24), linked, N-acetylglucosamine substituted | Myristoyllipoteichoic acid (n=24), linked, unsubstituted + 24 UDP-N-acetyl-alpha-D-glucosamine(2-) <=> 24 H+ + Myristoyllipoteichoic acid (n=24), linked, N-acetyl-D-glucosamine + 24 UDP | cytosol | 2.7.8.- | ERR2221385.contigs.RAST.CDS.1643 | -
TECA5S160: palmitoyl-lipoteichoic acid synthesis (n=24), linked, N-acetylglucosamine substituted | Palmitoyllipoteichoic acid (n=24), linked, unsubstituted + 24 UDP-N-acetyl-alpha-D-glucosamine(2-) <=> 24 H+ + Palmitoyllipoteichoic acid (n=24), linked, N-acetyl-D-glucosamine + 24 UDP | cytosol | 2.7.8.- | ERR2221385.contigs.RAST.CDS.1643 | -
TECA5S180: stearoyl-lipoteichoic acid synthesis (n=24), linked, N-acetylglucosamine substituted | Stearoyllipoteichoic acid (n=24), linked, unsubstituted + 24 UDP-N-acetyl-alpha-D-glucosamine(2-) <=> 24 H+ + Stearoyllipoteichoic acid (n=24), linked, N-acetyl-D-glucosamine + 24 UDP | cytosol | 2.7.8.- | ERR2221385.contigs.RAST.CDS.1643 | -
TECA5SAI15: anteisopentadecanoyl-lipoteichoic acid synthesis (n=24), linked, N-acetylglucosamine substituted | Anteisopentadecanoyllipoteichoic acid (n=24), linked, unsubstituted + 24 UDP-N-acetyl-alpha-D-glucosamine(2-) <=> Anteisopentadecanoyllipoteichoic acid (n=24), linked, N-acetyl-D-glucosamine + 24 H+ + 24 UDP | cytosol | 2.7.8.- | ERR2221385.contigs.RAST.CDS.1643 | -
TECA5SAI17: anteisoheptadecanoyl-lipoteichoic acid synthesis (n=24), linked, N-acetylglucosamine substituted | Anteisoheptadecanoyllipoteichoic acid (n=24), linked, unsubstituted + 24 UDP-N-acetyl-alpha-D-glucosamine(2-) <=> Anteisoheptadecanoyllipoteichoic acid (n=24), linked, N-acetyl-D-glucosamine + 24 H+ + 24 UDP | cytosol | 2.7.8.- | ERR2221385.contigs.RAST.CDS.1643 | -
TECA5SI14: isotetradecanoyl-lipoteichoic acid synthesis (n=24), linked, N-acetylglucosamine substituted | Isotetradecanoyllipoteichoic acid (n=24), linked, unsubstituted + 24 UDP-N-acetyl-alpha-D-glucosamine(2-) <=> 24 H+ + Isotetradecanoyllipoteichoic acid (n=24), linked, N-acetyl-D-glucosamine + 24 UDP | cytosol | 2.7.8.- | ERR2221385.contigs.RAST.CDS.1643 | -
TECA5SI15: isopentadecanoyl-lipoteichoic acid synthesis (n=24), linked, N-acetylglucosamine substituted | Isopentadecanoyllipoteichoic acid (n=24), linked, unsubstituted + 24 UDP-N-acetyl-alpha-D-glucosamine(2-) <=> 24 H+ + Isopentadecanoyllipoteichoic acid (n=24), linked, N-acetyl-D-glucosamine + 24 UDP | cytosol | 2.7.8.- | ERR2221385.contigs.RAST.CDS.1643 | -
TECA5SI16: isohexadecanoyl-lipoteichoic acid synthesis (n=24), linked, N-acetylglucosamine substituted | Isohexadecanoyllipoteichoic acid (n=24), linked, unsubstituted + 24 UDP-N-acetyl-alpha-D-glucosamine(2-) <=> 24 H+ + Isohexadecanoyllipoteichoic acid (n=24), linked, N-acetyl-D-glucosamine + 24 UDP | cytosol | 2.7.8.- | ERR2221385.contigs.RAST.CDS.1643 | -
TECA5SI17: isoheptadecanoyl-lipoteichoic acid synthesis (n=24), linked, N-acetylglucosamine substituted | Isoheptadecanoyllipoteichoic acid (n=24), linked, unsubstituted + 24 UDP-N-acetyl-alpha-D-glucosamine(2-) <=> 24 H+ + Isoheptadecanoyllipoteichoic acid (n=24), linked, N-acetyl-D-glucosamine + 24 UDP | cytosol | 2.7.8.- | ERR2221385.contigs.RAST.CDS.1643 | -
UAPGR: UDP-N-acetylenolpyruvoylglucosamine reductase | H+ + NADPH + UDP-N-acetyl-3-O-(1-carboxyvinyl)-D-glucosamine => NADP+ + UDP-N-acetylmuramate | cytosol | 1.1.1.158 | ERR2221385.contigs.RAST.CDS.903 | -
UAMAS: UDP-N-acetylmuramoyl-L-alanine synthetase | L-alanine + ATP + UDP-N-acetylmuramate => ADP + H+ + phosphate + UDP-N-acetylmuramoyl-L-alanine | cytosol | 6.3.2.8 | ERR2221385.contigs.RAST.CDS.372 | -
UAMAGS: UDP-N-acetylmuramoyl-L-alanyl-D-glutamate synthetase | ATP + D-Glutamate + UDP-N-acetylmuramoyl-L-alanine => ADP + H+ + phosphate + UDP-N-acetylmuramoyl-L-alanyl-D-glutamate | cytosol | 6.3.2.9 | ERR2221385.contigs.RAST.CDS.375 | -
UAAGDS: UDP-N-acetylmuramoyl-L-alanyl-D-glutamyl-meso-2,6-diaminopimelate synthetase | meso-2,6-Diaminoheptanedioate + ATP + UDP-N-acetylmuramoyl-L-alanyl-D-glutamate => ADP + H+ + phosphate + UDP-N-acetylmuramoyl-L-alanyl-D-gamma-glutamyl-meso-2,6-diaminopimelate | cytosol | 6.3.2.13 | ERR2221385.contigs.RAST.CDS.378 | -
UGMDDS: UDP-N-acetylmuramoyl-L-alanyl-D-glutamyl-meso-2,6-diaminopimeloyl-D-alanyl-D-alanine synthetase | D-Alanyl-D-alanine + ATP + UDP-N-acetylmuramoyl-L-alanyl-D-gamma-glutamyl-meso-2,6-diaminopimelate => ADP + H+ + phosphate + UDP-N-acetylmuramoyl-L-alanyl-D-glutamyl-meso-2,6-diaminopimeloyl-D-alanyl-D-alanine | cytosol | 6.3.2.15 | - | -
UDCPDPS: Undecaprenyl diphosphate synthase | Farnesyl diphosphate + 8 Isopentenyl diphosphate => 8 Diphosphate + Undecaprenyl diphosphate | cytosol | 2.5.1.31 | - | -

Genes: ERR2221385.contigs.RAST.CDS.1643, ERR2221385.contigs.RAST.CDS.1423, ERR2221385.contigs.RAST.CDS.393, ERR2221385.contigs.RAST.CDS.1466, ERR2221385.contigs.RAST.CDS.376, ERR2221385.contigs.RAST.CDS.537, ERR2221385.contigs.RAST.CDS.612, ERR2221385.contigs.RAST.CDS.503, ERR2221385.contigs.RAST.CDS.558, ERR2221385.contigs.RAST.CDS.1049, ERR2221385.contigs.RAST.CDS.378, ERR2221385.contigs.RAST.CDS.373, ERR2221385.contigs.RAST.CDS.375, ERR2221385.contigs.RAST.CDS.372, ERR2221385.contigs.RAST.CDS.903, ERR2221385.contigs.RAST.CDS.1340